A KEGG organism pathway
Organism: Thermococcus chitonophagus (Prokaryotes > Archaea > Methanobacteriota > Thermococcus)
Genes are placed on KEGG's reference pathway by orthology. The organism may not use every step.

Reaction sequence 1:
1. 3-Methyl-2-oxobutanoic acid => 2-Dehydropantoate. 5,10-Methylenetetrahydrofolate + 3-Methyl-2-oxobutanoic acid + H2O <=> Tetrahydrofolate + 2-Dehydropantoate (R01226, EC 2.1.2.11). Catalysed by 3-methyl-2-oxobutanoate hydroxymethyltransferase: CHITON_0865.
2. 2-Dehydropantoate <=> (R)-Pantoate. (R)-Pantoate + NADP+ <=> 2-Dehydropantoate + NADPH + H+ (R02472, EC 1.1.1.169). Catalysed by 2-dehydropantoate 2-reductase: CHITON_1680.
3. (R)-Pantoate => (R)-4-Phosphopantoate. ATP + (R)-Pantoate <=> ADP + (R)-4-Phosphopantoate (R09378, EC 2.7.1.169). Catalysed by pantoate kinase: CHITON_2111.
4. (R)-4-Phosphopantoate => D-4'-Phosphopantothenate. ATP + (R)-4-Phosphopantoate + beta-Alanine <=> AMP + Diphosphate + D-4'-Phosphopantothenate (R09379, EC 6.3.2.36). Catalysed by 4-phosphopantoate---beta-alanine ligase: CHITON_1690.
5. D-4'-Phosphopantothenate => (R)-4'-Phosphopantothenoyl-L-cysteine. CTP + D-4'-Phosphopantothenate + L-Cysteine <=> CMP + Diphosphate + (R)-4'-Phosphopantothenoyl-L-cysteine (R04231, EC 6.3.2.5). Catalysed by phosphopantothenoylcysteine decarboxylase / phosphopantothenate---cysteine ligase: CHITON_1638.
6. (R)-4'-Phosphopantothenoyl-L-cysteine => Pantetheine 4'-phosphate. (R)-4'-Phosphopantothenoyl-L-cysteine <=> Pantetheine 4'-phosphate + CO2 (R03269, EC 4.1.1.36). Catalysed by phosphopantothenoylcysteine decarboxylase / phosphopantothenate---cysteine ligase: CHITON_1638.
7. Pantetheine 4'-phosphate <=> Dephospho-CoA. ATP + Pantetheine 4'-phosphate <=> Diphosphate + Dephospho-CoA (R03035, EC 2.7.7.3). Catalysed by pantetheine-phosphate adenylyltransferase: CHITON_1065.
8. Dephospho-CoA => CoA. GTP + Dephospho-CoA <=> GDP + CoA (R12608, EC 2.7.1.237). Catalysed by GTP-dependent dephospho-CoA kinase: CHITON_0468.

Further reactions:
L-Aspartate => beta-Alanine. L-Aspartate <=> beta-Alanine + CO2 (R00489, EC 4.1.1.11). Catalysed by tyrosine decarboxylase / aspartate 1-decarboxylase: CHITON_0593.
Dephospho-CoA => CoA. ATP + Dephospho-CoA <=> ADP + CoA (R00130, EC 2.7.1.24). Catalysed by dephospho-CoA kinase: CHITON_1398.
Pyruvate => (S)-2-Acetolactate. (S)-2-Acetolactate + CO2 <=> 2 Pyruvate (R00226, EC 2.2.1.6). Catalysed by acetolactate synthase I/II/III large subunit: CHITON_0685; acetolactate synthase I/III small subunit: CHITON_0916.
(S)-2-Acetolactate => (R)-2,3-Dihydroxy-3-methylbutanoate. (R)-2,3-Dihydroxy-3-methylbutanoate + NADP+ <=> (S)-2-Acetolactate + NADPH + H+ (R04439, EC 1.1.1.86). Catalysed by ketol-acid reductoisomerase: CHITON_0684.
(R)-2,3-Dihydroxy-3-methylbutanoate => 3-Methyl-2-oxobutanoic acid. (R)-2,3-Dihydroxy-3-methylbutanoate <=> 3-Methyl-2-oxobutanoic acid + H2O (R04441, EC 4.2.1.9). Catalysed by dihydroxy-acid dehydratase: CHITON_0678.

This pathway is Pantothenate and CoA biosynthesis - Thermococcus chitonophagus.
KEGG pathway tch00770
Class: Metabolism > Metabolism of cofactors and vitamins

Modules complete in this genome:
Coenzyme A biosynthesis, archaea, 2-oxoisovalerate => 4-phosphopantoate => CoA (M00914)
